A KEGG organism pathway
Organism: Klebsiella grimontii (Prokaryotes > Bacteria > Enterobacteria > Klebsiella)
Genes are placed on KEGG's reference pathway by orthology. The organism may not use every step.

Reaction sequence 1
(1) D-Glucose 1-phosphate => dTDP-glucose. dTTP + D-Glucose 1-phosphate <=> Diphosphate + dTDP-glucose (R02328, EC 2.7.7.24). Catalysed by glucose-1-phosphate thymidylyltransferase: rfbA (JJJ10_09305), rfbA (JJJ10_26725).
(2) dTDP-glucose => dTDP-4-oxo-6-deoxy-D-glucose. dTDP-glucose <=> dTDP-4-oxo-6-deoxy-D-glucose + H2O (R06513, EC 4.2.1.46). Catalysed by dTDP-glucose 4,6-dehydratase: rfbB (JJJ10_09300), rffG (JJJ10_26730).
(3) dTDP-4-oxo-6-deoxy-D-glucose <=> dTDP-4-dehydro-beta-L-rhamnose (R06514, EC 5.1.3.13). Catalysed by dTDP-4-dehydrorhamnose 3,5-epimerase: rfbC (JJJ10_09315).
(4) dTDP-4-dehydro-beta-L-rhamnose => dTDP-L-rhamnose. dTDP-L-rhamnose + NADP+ <=> dTDP-4-dehydro-beta-L-rhamnose + NADPH + H+ (R02777, EC 1.1.1.133). Catalysed by dTDP-4-dehydrorhamnose reductase: rfbD (JJJ10_09310).

Compounds on the reference map, across all species
D-Glucose 1-phosphate; dTDP-4-dehydro-beta-L-rhamnose; dTDP-glucose; dTDP-6-deoxy-beta-L-talose; dTDP-L-rhamnose; dTDP-4-amino-4,6-dideoxy-D-glucose; dTDP-D-glucuronate; dTDP-3,4-dioxo-2,6-dideoxy-D-glucose; dTDP-D-fucose; dTDP-4-dimethylamino-4,6-dideoxy-5-C-methyl-D-allose; dTDP-4-oxo-5-C-methyl-L-rhamnose; dTDP-4-amino-4,6-dideoxy-5-C-methyl-D-allose; dTDP-4-oxo-6-deoxy-D-glucose; dTDP-3-oxo-6-deoxy-D-glucose; dTDP-3-oxo-4,6-dideoxy-D-glucose; dTDP-3-amino-3,4,6-trideoxy-D-glucose; dTDP-D-desosamine; dTDP-6-deoxy-D-allose; dTDP-3-methyl-4-oxo-2,6-dideoxy-L-allose; dTDP-L-mycarose; Maltol; dTDP-L-megosamine; dTDP-L-olivose; dTDP-L-oleandrose; dTDP-4-oxo-2,6-dideoxy-D-glucose; dTDP-3-amino-3,6-dideoxy-D-glucose; dTDP-4-oxo-6-deoxy-D-allose; dTDP-4-oxo-2,6-dideoxy-L-mannose; dTDP-4-oxo-2,6-dideoxy-D-allose; dTDP-D-mycaminose; dTDP-3-amino-2,3,6-trideoxy-4-keto-D-glucose; dTDP-5-dimethyl-L-lyxose; dTDP-3-oxo-2,6-dideoxy-D-glucose; dTDP-2,6-dideoxy-D-kanosamine; dTDP-D-angolosamine; dTDP-4-oxo-2,3,6-trideoxy-D-glucose; dTDP-4-amino-2,3,4,6-tetradeoxy-D-glucose; dTDP-D-forosamine; dTDP-3-methyl-4-oxo-2,6-dideoxy-D-glucose; dTDP-3-amino-3,6-dideoxy-alpha-D-galactopyranose; dTDP-3-dimethylamino-3,6-dideoxy-alpha-D-galactopyranose; dTDP-3-dehydro-6-deoxy-alpha-D-galactopyranose; dTDP-3-acetamido-3,6-dideoxy-alpha-D-galactopyranose; dTDP-alpha-D-fucofuranose; dTDP-3-O-methyl-4-oxo-2,6-dideoxy-L-mannose; dTDP-3-N,N-dimethylamino-2,3,6-trideoxy-4-keto-D-glucose; dTDP-3-N,N-dimethylamino-4-oxo-2,3,6-trideoxy-L-allose; dTDP-4-hydroxyamino-4,6-dideoxy-alpha-D-glucose; dTDP-4-deoxy-4-thio-alpha-D-digitoxose; dTDP-3-O-methyl-beta-L-rhamnose; dTDP-4-oxo-alpha-D-xylose; dTDP-4-oxo-2-deoxy-alpha-D-pentos-2-ene; dTDP-4-oxo-2-deoxy-beta-L-xylose; dTDP-4-amino-2,4-dideoxy-beta-L-xylose; dTDP-4-methylamino-2,4-dideoxy-beta-L-xylose; dTDP-4-ethylamino-3-O-methyl-2,4-dideoxy-L-threo-pentopyranose; dTDP-3-methyl-4-oxo-alpha-D-ribopyranose; dTDP-madurosamine

This pathway is Polyketide sugar unit biosynthesis - Klebsiella grimontii.
KEGG pathway kgr00523
Class: Metabolism > Metabolism of terpenoids and polyketides

Modules complete in this genome
  dTDP-L-Rha biosynthesis, Glc-1P => dTDP-L-Rha (M00793)

Related pathways
  Novobiocin biosynthesis; Amino sugar and nucleotide sugar metabolism; Streptomycin biosynthesis
